Organism: Meiothermus ruber DSM 1279. Proteins placed by automatic annotation (unreviewed entries).

Sub-pathway: sirohydrochlorin from precorrin-2
Step 1 of 1: precorrin-2 dehydrogenase (EC 1.3.1.76). Genes: Mrub_0854 (D3PPZ3)
  precorrin-2 + NAD(+) = sirohydrochlorin + NADH + 2 H(+) [RHEA:15613]

Pathway: siroheme biosynthesis (porphyrin-containing compound metabolism) in Meiothermus ruber DSM 1279.
